L-valine degradation in Novosphingobium subterraneum

Class: Amino-acid degradation. Proteins placed by automatic annotation (unreviewed entries).

Member: 3-hydroxyisobutyrate dehydrogenase (EC 1.1.1.31). Genes: NJ75_04103 (A0A0B8Z8U7)
  3-hydroxy-2-methylpropanoate + NAD(+) = 2-methyl-3-oxopropanoate + NADH + H(+) [RHEA:17681]
